Dimethylallyl diphosphate biosynthesis in Candidatus Midichloria mitochondrii IricVA

Class: Isoprenoid biosynthesis. Proteins placed by automatic annotation (unreviewed entries).

Sub-pathway: dimethylallyl diphosphate from (2E)-4-hydroxy-3-methylbutenyl diphosphate
Step 1 of 1: 4-hydroxy-3-methylbut-2-enyl diphosphate reductase (EC 1.17.7.4). Genes: ispH (midi_00351, F7XVG2)
  dimethylallyl diphosphate + 2 oxidized [2Fe-2S]-[ferredoxin] + H2O = (2E)-4-hydroxy-3-methylbut-2-enyl diphosphate + 2 reduced [2Fe-2S]-[ferredoxin] + 2 H(+) [RHEA:24825]
  isopentenyl diphosphate + 2 oxidized [2Fe-2S]-[ferredoxin] + H2O = (2E)-4-hydroxy-3-methylbut-2-enyl diphosphate + 2 reduced [2Fe-2S]-[ferredoxin] + 2 H(+) [RHEA:24488]
